Oxidoreductases: acting on iron-sulfur proteins as donors (EC 1.18) in the metabolic network seed_Opt83333_1 of Escherichia coli (strain K12)

- Ferredoxin:NADP+ oxidoreductase (rxn05937): NADP(+) + a reduced ferredoxin [iron-sulfur] cluster <=> NADPH + an oxidized ferredoxin [iron-sulfur] cluster [cytoplasm]. Genes: peg.3843. EC 1.18.1.2
